Glycine, serine and threonine metabolism - Malassezia vespertilionis
KEGG pathway mves00260
Organism: Malassezia vespertilionis (Eukaryotes > Fungi > Basidiomycetes > Malasseziomycetes)
The steps and any description are KEGG's general ones. This genome's genes are matched to them by orthology.
Only part of this genome's gene assignments is listed here.
Class: Metabolism > Amino acid metabolism

Threonine biosynthesis, aspartate => homoserine => threonine (module M00018, partly present):
1) L-Aspartate => 4-Phospho-L-aspartate. ATP + L-Aspartate <=> ADP + 4-Phospho-L-aspartate (R00480, EC 2.7.2.4). Catalysed by aspartate kinase: HOM3 (80900715).
2) 4-Phospho-L-aspartate => L-Aspartate 4-semialdehyde. L-Aspartate 4-semialdehyde + Orthophosphate + NADP+ <=> 4-Phospho-L-aspartate + NADPH + H+ (R02291, EC 1.2.1.11). Catalysed by aspartate-semialdehyde dehydrogenase: HOM2 (80901390).
3) L-Aspartate 4-semialdehyde <=> L-Homoserine. Reaction R01773 or R01775.
4) L-Homoserine => O-Phospho-L-homoserine. ATP + L-Homoserine <=> ADP + O-Phospho-L-homoserine (R01771, EC 2.7.1.39). Catalysed by homoserine kinase: THR1 (80901811).
5) O-Phospho-L-homoserine => L-Threonine. Reaction R01466.

Glycine cleavage system (module M00621, partly present):
1) Glycine + Lipoylprotein => [Protein]-S8-aminomethyldihydrolipoyllysine + CO2. Reaction R03425.
2) [Protein]-S8-aminomethyldihydrolipoyllysine + Tetrahydrofolate <=> Dihydrolipoylprotein + 5,10-Methylenetetrahydrofolate + Ammonia (R04125, EC 2.1.2.10). Catalysed by glycine cleavage system T protein (aminomethyltransferase): GCV1 (80903125).
3) Dihydrolipoylprotein => Lipoylprotein. Dihydrolipoylprotein + NAD+ <=> Lipoylprotein + NADH + H+ (R03815, EC 1.8.1.4). Catalysed by dihydrolipoyl dehydrogenase: LPD1 (80902698).
4) From the substrate of step 2: Glycine + Tetrahydrofolate => Ammonia + 5,10-Methylenetetrahydrofolate. Glycine + Tetrahydrofolate + NAD+ <=> 5,10-Methylenetetrahydrofolate + Ammonia + CO2 + NADH + H+ (R01221, EC 1.4.1.27). Catalysed by dihydrolipoyl dehydrogenase: LPD1; glycine cleavage system T protein (aminomethyltransferase): GCV1.

Further reactions:
  L-Serine => Pyruvate. L-Serine <=> Pyruvate + Ammonia (R00220, EC 4.3.1.19). Catalysed by threonine dehydratase: ILV1 (80902079).
  3-Phosphonooxypyruvate <=> O-Phospho-L-serine. O-Phospho-L-serine + 2-Oxoglutarate <=> 3-Phosphonooxypyruvate + L-Glutamate (R04173, EC 2.6.1.52). Catalysed by phosphoserine aminotransferase: SER1 (80902241).
  L-Threonine <=> Glycine. L-Threonine <=> Glycine + Acetaldehyde (R00751, EC 4.1.2.48). Catalysed by threonine aldolase: MVES1_000614 (80900121).
  Glycine => Glyoxylate. Glycine + H2O + Oxygen <=> Glyoxylate + Ammonia + Hydrogen peroxide (R00366, EC 1.4.3.3). Catalysed by D-amino-acid oxidase: MVES1_002401 (80901908).
  Glycine <=> Glyoxylate. Glycine + 2-Oxoglutarate <=> Glyoxylate + L-Glutamate (R00372, EC 2.6.1.44). Catalysed by alanine-glyoxylate transaminase / serine-glyoxylate transaminase / serine-pyruvate transaminase: MVES1_000399 (80899906).
  Glycine => 5-Aminolevulinate. Succinyl-CoA + Glycine <=> 5-Aminolevulinate + CoA + CO2 (R00830, EC 2.3.1.37). Catalysed by 5-aminolevulinate synthase: HEM1 (80902316).
  Glycine <=> L-Allothreonine. L-Allothreonine <=> Glycine + Acetaldehyde (R06171, EC 4.1.2.48). Catalysed by threonine aldolase: MVES1_000614.
  L-Allothreonine => L-2-Amino-3-oxobutanoic acid. L-Allothreonine + NADP+ <=> L-2-Amino-3-oxobutanoic acid + NADPH + H+ (R10851, EC 1.1.1.381). Catalysed by 3-hydroxy acid dehydrogenase / malonic semialdehyde reductase: MVES1_001144 (80900651).
  L-Threonine => 2-Oxobutanoate. L-Threonine <=> 2-Oxobutanoate + Ammonia (R00996, EC 4.3.1.19). Catalysed by threonine dehydratase: ILV1.
  L-Serine <=> Hydroxypyruvate. L-Serine + Pyruvate <=> Hydroxypyruvate + L-Alanine (R00585, EC 2.6.1.51). Catalysed by alanine-glyoxylate transaminase / serine-glyoxylate transaminase / serine-pyruvate transaminase: MVES1_000399.
  L-Serine <=> Glycine. L-Serine + Glyoxylate <=> Hydroxypyruvate + Glycine (R00588, EC 2.6.1.45). Catalysed by alanine-glyoxylate transaminase / serine-glyoxylate transaminase / serine-pyruvate transaminase: MVES1_000399.
  L-Serine => L-Tryptophan. L-Serine + Indoleglycerol phosphate <=> L-Tryptophan + D-Glyceraldehyde 3-phosphate + H2O (R02722, EC 4.2.1.20). Catalysed by tryptophan synthase: TRP1 (80901889).
  D-Glycerate <=> Hydroxypyruvate. D-Glycerate + NAD+ <=> Hydroxypyruvate + NADH + H+ (R01388, EC 1.1.1.81). Catalysed by glyoxylate/hydroxypyruvate reductase: MVES1_002285 (80901792).
  D-Glycerate <=> Hydroxypyruvate. D-Glycerate + NADP+ <=> Hydroxypyruvate + NADPH + H+ (R01392, EC 1.1.1.79, 1.1.1.81). Catalysed by glyoxylate/hydroxypyruvate reductase: MVES1_002285.
  2-Phospho-D-glycerate <=> 3-Phospho-D-glycerate (R01518, EC 5.4.2.11). Catalysed by 2,3-bisphosphoglycerate-dependent phosphoglycerate mutase: MVES1_001058 (80900565).
